Organism: Homo sapiens

Components:
- HSPD1 (60 kDa heat shock protein, mitochondrial, UniProt P10809)
- ACSS1 (Acetyl-coenzyme A synthetase 2-like, mitochondrial, UniProt Q9NUB1)

hu.MAP: huMAP3_13755.1
Evidence: machine learning method evidence used in automatic assertion (ECO:0008004)

Complex: Predicted complex ACSS1-HSPD1
Complex Portal accession: CPX-14204